Organism: Capsella grandiflora
Source: CgrandifloraCyc enzyme list, placed on PMN pathways by enzyme name (computationally predicted pathway/genome database)

Reaction steps:
1. prenyl diphosphate + 3-methylbut-3-en-1-yl diphosphate => geranyl diphosphate + diphosphate (EC 2.5.1.1)
   enzyme: geranyl diphosphate synthase, encoded by Cagra.1511s0003, Cagra.5224s0004, Cagra.0316s0050, Cagra.0316s0051, Cagra.4909s0007, Cagra.18315s0005, Cagra.3356s0010, Cagra.3346s0015

Genes (8): Cagra.1511s0003, Cagra.5224s0004, Cagra.0316s0050, Cagra.0316s0051, Cagra.4909s0007, Cagra.18315s0005, Cagra.3356s0010, Cagra.3346s0015

The pathway described above is: geranyl diphosphate biosynthesis

Identifier: PWY-5122
Synonyms: GPP biosynthesis
Pathway class: All-trans Polyprenyl Diphosphate Biosynthesis
Linked pathways: 3-methylbut-3-en-1-yl diphosphate -> methylerythritol phosphate pathway I
Evidence in the reference record: experimental

Summary (from the reference record of this pathway):
General Information: geranyl diphosphate (geranyl pyrophosphate, GPP) is the universal precursor of several classes of compounds, including the monoterpenes, a diverse group of compounds crucial for numerous biological roles. In plants monoterpenes are involved in defence against herbivores and pathogens, allelopathic interactions and pollination. Monoterpenes are also amongst the most important constituents of flavorings and fragrances for human consumption and can serve as therapeutic agents in human medicine (for review see [PMID 11069698]). GPP is produced by geranyl pyrophosphate synthases which catalyze the condensation of 3-methylbut-3-en-1-yl diphosphate (isopentenyl pyrophosphate, IPP) with prenyl diphosphate (dimethylallyl pyrophosphate, DMAPP) following a head-to-tail mechanism. In plants GPP is synthesized in plastids; IPP and DMAPP originate from the methylerythritol phosphate pathway I.
